Upstream protein: A0A8I6AJT7
Organism: Rattus norvegicus (translated from human by orthology)
Modification: phosphorylation
Evidence: text mining, prediction, high-throughput screens or automatic expansion of pathway diagrams; not curated as such by hand; the effect may be indirect

Proteins and sites reported downstream:
1. Myc: Ser62 [REACH; PMID 27239040]
2. Ptk2: Tyr397 [Sparser; PMID 27237320]